# Protein modification > phosphorylation > CMGC protein kinase superfamily > CK-II protein kinase heterodimer > catalytic subunit alpha

Organism: Magnolia biondii
Source: MapMan bin assignment (PLAZA 5.0)

Genes assigned to this bin (1):
- MBI16_g00093_MAGBIO

Identifier: 18.4.3.9.1
Parent bin: Protein modification > phosphorylation > CMGC protein kinase superfamily > CK-II protein kinase heterodimer
